N-Glycan biosynthesis in Takifugu rubripes
Subsystem of Path2Models BMID000000141467, a genome-scale metabolic model of Takifugu rubripes. It holds 35 reactions and 48 genes.
The model assigns no subsystems; reactions are grouped by the KEGG pathway of their KEGG reaction, so a group may be only a fragment of its pathway. Arrows are two-way because the pipeline did not curate directions.

1. MNXR59991_i, EC 2.4.1.155
   UDP + MNXM9264 <=> UDP-N-acetyl-alpha-D-glucosamine(2-) + MNXM9270  (intracellular)
   Genes: mgat5 or LOC101073759

2. MNXR59988_i, EC 2.4.1.145
   UDP + MNXM9270 <=> MNXM4136 + UDP-N-acetyl-alpha-D-glucosamine(2-)  (intracellular)
   Genes: mgat4b or mgat4a

3. MNXR59989_i, EC 2.4.1.68
   GDP-beta-L-fucose(2-) + MNXM4136 <=> GDP(2-) + MNXM9279  (intracellular)
   Genes: fut8b

4. UDP-galactose:N-acetyl-beta-D-glucosaminylglycopeptide beta-1,4-galactosyltransferase (MNXR59990_i), EC 2.4.1.38
   2 UDP + MNXM9272 <=> 2 UDP-alpha-D-galactose + MNXM9279  (intracellular)
   Genes: LOC101066088 or b4galt2 or b4galt3 or LOC101076002

5. GDPmannose:dolichyl-phosphate O-beta-D-mannosyltransferase (MNXR59218_i), EC 2.4.1.83
   H(+) + GDP-alpha-D-mannose + Dolichyl phosphate <=> Dolichyl phosphate D-mannose + GDP(2-)  (intracellular)
   Genes: dpm3 or dpm2 or dpm1

6. MNXR36298_i, EC 2.4.1.260
   Dolichyl phosphate + MNXM9273 <=> Dolichyl phosphate D-mannose + MNXM9265  (intracellular)
   Genes: alg12

7. R06259_c (MNXR36297_i), EC 2.4.1.259
   Dolichyl phosphate + MNXM9265 <=> Dolichyl phosphate D-mannose + MNXM9262  (intracellular)
   Genes: alg9

8. R06258_c (MNXR36296_i), EC 2.4.1.258
   Dolichyl phosphate + MNXM9262 <=> Dolichyl phosphate D-mannose + (alpha-D-Mannosyl)4-beta-D-mannosyl-diacetylchitobiosyldiphosphodolichol  (intracellular)
   Genes: alg3

9. R06261_c (MNXR36299_i), EC 2.4.1.261
   Dolichyl phosphate D-mannose + MNXM9273 <=> (alpha-D-Mannosyl)8-beta-D-mannosyl-diacetylchitobiosyldiphosphodolichol + Dolichyl phosphate  (intracellular)
   Genes: alg9

10. R06262_c (MNXR36300_i), EC 2.4.1.267
   Dolichyl phosphate + MNXM9336 <=> (alpha-D-Mannosyl)8-beta-D-mannosyl-diacetylchitobiosyldiphosphodolichol + Dolichyl beta-D-glucosyl phosphate  (intracellular)
   Genes: alg6

11. UDPglucose:dolichyl-phosphate beta-D-glucosyltransferase (MNXR59215_i), EC 2.4.1.117
   UDP + Dolichyl beta-D-glucosyl phosphate <=> UDP-D-glucose(2-) + Dolichyl phosphate  (intracellular)
   Genes: alg5

12. Dolichyl-diphosphate phosphohydrolase (MNXR35549_i), EC 3.6.1.43
   H2O + Dolichyl diphosphate <=> 2 H(+) + Dolichyl phosphate + phosphate  (intracellular)
   Genes: dolpp1

13. UDP-N-acetyl-D-glucosamine:dolichyl-phosphate N-acetyl-D-glucosamine phosphotransferase (MNXR35552_i), EC 2.7.8.15
   UDP-N-acetyl-alpha-D-glucosamine(2-) + Dolichyl phosphate <=> UMP(2-) + N-Acetyl-D-glucosaminyldiphosphodolichol  (intracellular)
   Genes: dpagt1

14. UDP-N-acetyl-D-glucosamine:N-acetyl-D-glucosaminyl diphosphodolichol N-acetyl-D-glucosaminyltransferase (MNXR59657_i), EC 2.4.1.141
   H(+) + UDP + N,N'-Diacetylchitobiosyldiphosphodolichol <=> UDP-N-acetyl-alpha-D-glucosamine(2-) + N-Acetyl-D-glucosaminyldiphosphodolichol  (intracellular)
   Genes: alg14 or alg13 or zgc:92907

15. MNXR59992_i, EC 2.4.1.201
   UDP-N-acetyl-alpha-D-glucosamine(2-) + MNXM9264 <=> MNXM13396 + UDP  (intracellular)
   Genes: mgat4c

16. MNXR59987_i, EC 2.4.1.144
   MNXM4136 + UDP-N-acetyl-alpha-D-glucosamine(2-) <=> MNXM13387 + UDP  (intracellular)
   Genes: mgat3b

17. MNXR59986_i, EC 2.4.1.143
   UDP + MNXM4136 <=> UDP-N-acetyl-alpha-D-glucosamine(2-) + MNXM7900  (intracellular)
   Genes: mgat2

18. R05984_c (MNXR16408_i), EC 3.2.1.114
   2 H2O + MNXM9313 <=> 2 D-mannopyranose + MNXM7900  (intracellular)
   Genes: man2a2

19. R05982_c (MNXR16406_i), EC 3.2.1.113
   4 H2O + MNXM6479 <=> 4 D-mannopyranose + MNXM9328  (intracellular)
   Genes: LOC101068067 or man1a2 or man1b1a

20. R05983_c (MNXR59985_i), EC 2.4.1.101
   UDP + MNXM9313 <=> UDP-N-acetyl-alpha-D-glucosamine(2-) + MNXM9328  (intracellular)
   Genes: mgat1b or mgat1a

21. CTP:dolichol O-phosphotransferase (MNXR59219_i), EC 2.7.1.108
   2 H(+) + CDP + Dolichyl phosphate <=> CTP(3-) + Dolichol  (intracellular)
   Genes: dolk

22. dolichyl-phosphate phosphohydrolase (MNXR59214_i), EC 3.1.3.51
   H2O + Dolichyl phosphate <=> phosphate + Dolichol  (intracellular)
   Genes: dolk

23. R06264_c (MNXR36302_i), EC 2.4.1.-, 2.4.1.256
   Dolichyl phosphate + MNXM9308 <=> Dolichyl beta-D-glucosyl phosphate + MNXM9258  (intracellular)
   Genes: alg10

24. R06263_c (MNXR36301_i), EC 2.4.1.265
   Dolichyl phosphate + MNXM9258 <=> Dolichyl beta-D-glucosyl phosphate + MNXM9336  (intracellular)
   Genes: alg8

25. Dolichyl-beta-D-glucosyl-phosphate dolichylphosphohydrolase (MNXR59216_i), EC 3.1.4.48
   H2O + Dolichyl beta-D-glucosyl phosphate <=> H(+) + D-glucopyranose + Dolichyl phosphate  (intracellular)
   Genes: alg5

26. MNXR16404_i, EC 3.2.1.84
   H2O + MNXM9298 <=> D-glucopyranose + MNXM9295  (intracellular)
   Genes: ganabb

27. MNXR16405_i, EC 3.2.1.84
   H2O + MNXM9295 <=> D-glucopyranose + MNXM6479  (intracellular)
   Genes: ganabb

28. MNXR16403_i, EC 3.2.1.106
   H2O + MNXM9288 <=> D-glucopyranose + MNXM9298  (intracellular)
   Genes: mogs

29. glycosyl transferase family 1 protein (MNXR60021_i), EC 2.4.1.131
   GDP-alpha-D-mannose + MNXM9326 <=> GDP(2-) + (alpha-D-Mannosyl)4-beta-D-mannosyl-diacetylchitobiosyldiphosphodolichol  (intracellular)
   Genes: alg11

30. GDPmannose:glycolipid 1,3-alpha-D-mannosyltransferase (MNXR59757_i), EC 2.4.1.132
   GDP(2-) + alpha-D-Mannosyl-beta-D-mannosyl-diacetylchitobiosyldiphosphodolichol <=> beta-D-Mannosyldiacetylchitobiosyldiphosphodolichol + GDP-alpha-D-mannose  (intracellular)
   Genes: alg2

31. GDPmannose:chitobiosyldiphosphodolichol beta-D-mannosyltransferase (MNXR59659_i), EC 2.4.1.142
   GDP(2-) + beta-D-Mannosyldiacetylchitobiosyldiphosphodolichol <=> N,N'-Diacetylchitobiosyldiphosphodolichol + GDP-alpha-D-mannose  (intracellular)
   Genes: alg1

32. GDP-mannose:glycolipid 1,2-alpha-D-mannosyltransferase (MNXR60020_i), EC 2.4.1.131
   GDP-alpha-D-mannose + MNXM9296 <=> GDP(2-) + MNXM9326  (intracellular)
   Genes: alg11

33. GDP-D-mannose:D-Man-alpha-(1->3)-D-Man-beta-(1->4)-D-GlcNAc-beta-(1->4)-D-GlcNAc-diphosphodolichol alpha-6-mannosyltransferase (MNXR60052_i), EC 2.4.1.257
   GDP(2-) + MNXM9296 <=> alpha-D-Mannosyl-beta-D-mannosyl-diacetylchitobiosyldiphosphodolichol + GDP-alpha-D-mannose  (intracellular)
   Genes: alg2

34. CMP-N-acetylneuraminate:beta-D-galactosyl 1,4-N-acetyl-beta-D-glucosamine alpha 2,6-N-acetylneuraminyltransferase (MNXR16414_i), EC 2.4.99.1
   2 CMP-N-acetyl-beta-neuraminate + MNXM9272 <=> MNXM13398 + 2 CMP  (intracellular)
   Genes: st6gal1 or st6gal2a

35. R05976_c (MNXR36248_i), EC 2.4.99.18
   Dolichyl diphosphate + MNXM9288 <=> Protein asparagine + MNXM9308  (intracellular)
   Genes: LOC101076802 or stt3a or tusc3 or ddost or rpn2 or rpn1 or dad1

Genes: alg14, alg13, zgc:92907, dpm3, dpm2, dpm1, alg6, alg12, alg9, alg3, mgat5, LOC101073759, dolpp1, fut8b, mgat4c, LOC101066088, b4galt2, b4galt3, LOC101076002, st6gal1, st6gal2a, mgat3b, mgat2, man2a2, LOC101068067, man1a2, man1b1a, mgat4b, mgat4a, ganabb, mogs, alg11, LOC101076802, stt3a, tusc3, ddost, rpn2, rpn1, dad1, alg5, alg2, alg1, dpagt1, dolk, alg10, alg8, mgat1b, mgat1a